Type III secretion system in Isosphaera pallida ATCC 43644

Genome GCF_000186345.1 (Planctomycetota); 2 of 37 orthologous groups present.

- SctT, Type III secretion system protein YscT/SpaR/EscT/HrcT, SctT family (COG4791): ISOP_RS12450 (WP_013565183.1, 267 aa)
- YopM, Type III secretion system effector YopM, contains leucine-rich repeats (COG4886): ISOP_RS07130 (WP_013564212.1, 185 aa), ISOP_RS09085 (WP_013564566.1, 278 aa)
Not found in this genome: FlgN (COG3418), MltE (COG0741), LcrH (COG6021), LcrQ (COG6030), SctA (COG6009), SctB (COG6010), SctD (COG6011), SctE (COG5613), SctF (COG6012), SctG (COG3126), SctI (COG6013), SctJ (COG4669), SctK (COG6014), SctL (COG1317), SctN (COG1157), SctO (COG6015), SctP (COG6016), SctQ (COG1886), SctR (COG4790), SctS (COG4794), SctU (COG4792), SctV (COG4789), SctW (COG6017), SycN (COG6023), TyeA (COG6024), YlqH (COG2257), YopE (COG6025), YopH (COG5599), YopP (COG6026), YopR (COG6028), YopT (COG6029), YscB (COG6020), YscE (COG6019), YscG (COG6018), YscX (COG6022)
